Pathway: Citrate cycle (TCA cycle) - Mycolicibacterium aubagnense
KEGG pathway maub00020
Organism: Mycolicibacterium aubagnense (Prokaryotes > Bacteria > Actinomycetota > Mycolicibacterium)
The steps and any description are KEGG's general ones. This genome's genes are matched to them by orthology.
Only part of this genome's gene assignments is listed here.
Class: Metabolism > Carbohydrate metabolism

Citrate cycle (TCA cycle, Krebs cycle) (module M00009, complete in this genome)
(1) Acetyl-CoA + Oxaloacetate <=> Citrate. Citrate + CoA <=> Acetyl-CoA + H2O + Oxaloacetate (R00351, EC 2.3.3.1, 2.3.3.5). Catalysed by citrate synthase: gltA1 (MAUB_27540), citA (MAUB_40300), gltA (MAUB_40330).
(2) Citrate <=> Isocitrate. Citrate <=> cis-Aconitate + H2O (R01325, EC 4.2.1.3). Catalysed by aconitate hydratase: MAUB_03650. Then: Isocitrate <=> cis-Aconitate + H2O (R01900, EC 4.2.1.3). Catalysed by aconitate hydratase: MAUB_03650. Alternatively: Citrate <=> Isocitrate (R01324, EC 4.2.1.3). Catalysed by aconitate hydratase: MAUB_03650.
(3) Isocitrate => 2-Oxoglutarate. Isocitrate + NADP+ <=> Oxalosuccinate + NADPH + H+ (R01899, EC 1.1.1.42). Catalysed by isocitrate dehydrogenase: MAUB_18420. Then: Oxalosuccinate <=> 2-Oxoglutarate + CO2 (R00268, EC 1.1.1.42). Catalysed by isocitrate dehydrogenase: MAUB_18420. Alternatively: Isocitrate + NADP+ <=> 2-Oxoglutarate + CO2 + NADPH + H+ (R00267, EC 1.1.1.42). Catalysed by isocitrate dehydrogenase: MAUB_18420.
(4) 2-Oxoglutarate + Enzyme N6-(lipoyl)lysine => [Dihydrolipoyllysine-residue succinyltransferase] S-succinyldihydrolipoyllysine. 2-Oxoglutarate + Thiamin diphosphate <=> 3-Carboxy-1-hydroxypropyl-ThPP + CO2 (R00621, EC 1.2.4.2). Catalysed by multifunctional 2-oxoglutarate metabolism enzyme: kgd (MAUB_45220). Then: 3-Carboxy-1-hydroxypropyl-ThPP + Enzyme N6-(lipoyl)lysine <=> [Dihydrolipoyllysine-residue succinyltransferase] S-succinyldihydrolipoyllysine + Thiamin diphosphate (R03316, EC 1.2.4.2). Catalysed by multifunctional 2-oxoglutarate metabolism enzyme: kgd. Alternatively: 2-Oxoglutarate + Enzyme N6-(lipoyl)lysine <=> [Dihydrolipoyllysine-residue succinyltransferase] S-succinyldihydrolipoyllysine + CO2 (R01700, EC 1.2.4.2). Catalysed by multifunctional 2-oxoglutarate metabolism enzyme: kgd.
(5) [Dihydrolipoyllysine-residue succinyltransferase] S-succinyldihydrolipoyllysine <=> Succinyl-CoA + Enzyme N6-(dihydrolipoyl)lysine. Succinyl-CoA + Enzyme N6-(dihydrolipoyl)lysine <=> CoA + [Dihydrolipoyllysine-residue succinyltransferase] S-succinyldihydrolipoyllysine (R02570, EC 2.3.1.61). Catalysed by multifunctional 2-oxoglutarate metabolism enzyme: kgd.
(6) Enzyme N6-(dihydrolipoyl)lysine <=> Enzyme N6-(lipoyl)lysine. Enzyme N6-(dihydrolipoyl)lysine + NAD+ <=> Enzyme N6-(lipoyl)lysine + NADH + H+ (R07618, EC 1.8.1.4). Catalysed by dihydrolipoyl dehydrogenase: lpdA (MAUB_24390).
Alternative to steps 4-5: 2-Oxoglutarate <=> Succinyl-CoA. 2 Reduced ferredoxin + Succinyl-CoA + CO2 + 2 H+ <=> 2 Oxidized ferredoxin + 2-Oxoglutarate + CoA (R01197, EC 1.2.7.11, 1.2.7.3). Catalysed by 2-oxoglutarate/2-oxoacid ferredoxin oxidoreductase subunit alpha: MAUB_48990; 2-oxoglutarate/2-oxoacid ferredoxin oxidoreductase subunit beta: orB (MAUB_49000).
(7) Succinyl-CoA <=> Succinate. ATP + Succinate + CoA <=> ADP + Orthophosphate + Succinyl-CoA (R00405, EC 6.2.1.5). Catalysed by succinyl-CoA synthetase alpha subunit: sucD (MAUB_41450); succinyl-CoA synthetase beta subunit: sucC (MAUB_41440).
(8) Succinate <=> Fumarate. Quinone + Succinate <=> Hydroquinone + Fumarate (R02164, EC 1.3.5.1). Catalysed by succinate dehydrogenase flavoprotein subunit: sdhA (MAUB_18220), MAUB_37040; succinate dehydrogenase iron-sulfur subunit: sdhB (MAUB_18230), MAUB_37030; succinate dehydrogenase cytochrome b subunit: sdhC (MAUB_18200); succinate dehydrogenase membrane anchor subunit: MAUB_18210.
(9) Fumarate <=> (S)-Malate. (S)-Malate <=> Fumarate + H2O (R01082, EC 4.2.1.2). Catalysed by fumarate hydratase, class II: fumC (MAUB_43390).
(10) (S)-Malate => Oxaloacetate. (S)-Malate + Quinone <=> Oxaloacetate + Hydroquinone (R00361, EC 1.1.5.4). Catalysed by malate dehydrogenase (quinone): mqo_1 (MAUB_41600), mqo_2 (MAUB_55520).

Pyruvate oxidation, pyruvate => acetyl-CoA (module M00307, complete in this genome)
(1) Pyruvate + Thiamin diphosphate => 2-(alpha-Hydroxyethyl)thiamine diphosphate. Pyruvate + Thiamin diphosphate <=> 2-(alpha-Hydroxyethyl)thiamine diphosphate + CO2 (R00014, EC 1.2.4.1). Catalysed by pyruvate dehydrogenase E1 component subunit alpha: pdhA (MAUB_08400); pyruvate dehydrogenase E1 component subunit beta: pdhB (MAUB_08410); pyruvate dehydrogenase E1 component: aceE_1 (MAUB_50770).
(2) 2-(alpha-Hydroxyethyl)thiamine diphosphate + Enzyme N6-(lipoyl)lysine <=> [Dihydrolipoyllysine-residue acetyltransferase] S-acetyldihydrolipoyllysine + Thiamin diphosphate (R03270, EC 1.2.4.1). Catalysed by pyruvate dehydrogenase E1 component subunit alpha: pdhA; pyruvate dehydrogenase E1 component subunit beta: pdhB; pyruvate dehydrogenase E1 component: aceE_1.
(3) [Dihydrolipoyllysine-residue acetyltransferase] S-acetyldihydrolipoyllysine <=> Acetyl-CoA + Enzyme N6-(dihydrolipoyl)lysine. Acetyl-CoA + Enzyme N6-(dihydrolipoyl)lysine <=> CoA + [Dihydrolipoyllysine-residue acetyltransferase] S-acetyldihydrolipoyllysine (R02569, EC 2.3.1.12). Catalysed by pyruvate dehydrogenase E2 component (dihydrolipoyllysine-residue acetyltransferase): MAUB_08420, MAUB_51500.
Alternative to steps 1-3: Pyruvate => Acetyl-CoA. Pyruvate + CoA + NAD+ <=> Acetyl-CoA + CO2 + NADH + H+ (R00209, EC 1.2.1.104). Catalysed by pyruvate dehydrogenase E1 component subunit alpha: pdhA; pyruvate dehydrogenase E1 component subunit beta: pdhB; pyruvate dehydrogenase E1 component: aceE_1; dihydrolipoyl dehydrogenase: lpdA; pyruvate dehydrogenase E2 component (dihydrolipoyllysine-residue acetyltransferase): MAUB_08420, MAUB_51500. Alternatively: 2 Reduced ferredoxin + Acetyl-CoA + CO2 + 2 H+ <=> 2 Oxidized ferredoxin + Pyruvate + CoA (R01196, EC 1.2.7.11). Catalysed by 2-oxoglutarate/2-oxoacid ferredoxin oxidoreductase subunit alpha: MAUB_48990; 2-oxoglutarate/2-oxoacid ferredoxin oxidoreductase subunit beta: orB.
(4) Enzyme N6-(dihydrolipoyl)lysine <=> Enzyme N6-(lipoyl)lysine. Reaction R07618 (lpdA), as in step 6 of module M00009.

Further reactions
Oxaloacetate => Phosphoenolpyruvate. GTP + Oxaloacetate <=> GDP + Phosphoenolpyruvate + CO2 (R00431, EC 4.1.1.32). Catalysed by phosphoenolpyruvate carboxykinase (GTP): pckG (MAUB_35790).
Oxaloacetate => Phosphoenolpyruvate. ITP + Oxaloacetate <=> IDP + Phosphoenolpyruvate + CO2 (R00726, EC 4.1.1.32). Catalysed by phosphoenolpyruvate carboxykinase (GTP): pckG.
Pyruvate => Oxaloacetate. ATP + Pyruvate + HCO3- <=> ADP + Orthophosphate + Oxaloacetate (R00344, EC 6.4.1.1). Catalysed by pyruvate carboxylase: pyc_1 (MAUB_27550), pyc_2 (MAUB_54270).

Modules complete in this genome
Citrate cycle, first carbon oxidation, oxaloacetate => 2-oxoglutarate (M00010)
Citrate cycle, second carbon oxidation, 2-oxoglutarate => oxaloacetate (M00011)
Gluconeogenesis, oxaloacetate => fructose-6P (M00003)
Citrate cycle (TCA cycle, Krebs cycle) (M00009)
Pyruvate oxidation, pyruvate => acetyl-CoA (M00307)
Methylcitrate cycle (M00982)
